dhurrin biosynthesis

Organism: Dioscorea rotundata
Source: DrotundataCyc enzyme list, placed on PMN pathways by enzyme name (computationally predicted pathway/genome database)

Reaction steps:
1. L-tyrosine + dioxygen + a reduced [NADPH-hemoprotein reductase] => N-hydroxy-L-tyrosine + H2O + an oxidized [NADPH-hemoprotein reductase] + H+ (EC 1.14.13.41; TYROSINE-N-MONOOXYGENASE-RXN)
   enzyme: tyrosine N-monooxygenase, encoded by DRNTG_01063, DRNTG_01064, DRNTG_17686, DRNTG_04110, DRNTG_04111, DRNTG_04112, DRNTG_04714, DRNTG_06116
2. N-hydroxy-L-tyrosine + dioxygen + a reduced [NADPH-hemoprotein reductase] => N,N-dihydroxy-L-tyrosine + an oxidized [NADPH-hemoprotein reductase] + H2O (EC 1.14.13.41; RXN-7748)
   enzyme: tyrosine N-monooxygenase, encoded by DRNTG_01063, DRNTG_01064, DRNTG_17686, DRNTG_04110, DRNTG_04111, DRNTG_04112, DRNTG_04714, DRNTG_06116
3. H+ + N,N-dihydroxy-L-tyrosine => (E)-4-hydroxyphenylacetaldehyde oxime + CO2 + H2O (EC 1.14.13.41; RXN-7749)
   no enzyme is linked to this step in the database
4. (E)-4-hydroxyphenylacetaldehyde oxime => (Z)-[(4-hydroxyphenyl)acetaldehyde oxime] (RXN-18144)
   no enzyme is linked to this step in the database
5. (Z)-[(4-hydroxyphenyl)acetaldehyde oxime] => 4-hydroxyphenylacetonitrile + H2O (RXN-12240)
   no enzyme is linked to this step in the database
6. 4-hydroxyphenylacetonitrile + dioxygen + a reduced [NADPH-hemoprotein reductase] => (S)-4-hydroxymandelonitrile + H2O + an oxidized [NADPH-hemoprotein reductase] (EC 1.14.13.42; 1.14.13.42-RXN)
   no enzyme is linked to this step in the database
7. UDP-α-D-glucose + (S)-4-hydroxymandelonitrile => H+ + UDP + dhurrin (EC 2.4.1.85; RXN-743)
   enzyme: UDP-glucose:p-hydroxymandelonitrile-O-glucosyltransferase, encoded by DRNTG_21483, DRNTG_06047, DRNTG_31344

Genes (11): DRNTG_01063, DRNTG_01064, DRNTG_17686, DRNTG_04110, DRNTG_04111, DRNTG_04112, DRNTG_04714, DRNTG_06116, DRNTG_21483, DRNTG_06047, DRNTG_31344

Identifier: PWY-861
Pathway class: Cyanogenic Glucoside Biosynthesis
Evidence in the reference record: computational

Summary (from the reference record of this pathway):
Dhurrin is a cyanogenic glucoside produced by seedlings of Sorghum bicolor. It functions as a plant defense compound. [PMID 11312134, 10585420]
